A KEGG organism pathway
Organism: Methylomonas sp. LW13 (Prokaryotes > Bacteria > other Gammaproteobacteria > Methylomonas)
Projected from a reference pathway through KEGG orthologs, so not all of it need apply to this organism.

## Reaction sequence 1
1. D-Fructose 6-phosphate <=> D-Mannose 6-phosphate. D-Mannose 6-phosphate <=> D-Fructose 6-phosphate (R00772, EC 5.3.1.8). Catalysed by mannose-1-phosphate guanylyltransferase / mannose-6-phosphate isomerase: U737_09030.
2. D-Mannose 6-phosphate <=> D-Mannose 1-phosphate (R01818, EC 5.4.2.8). Catalysed by phosphomannomutase: U737_03705; phosphomannomutase / phosphoglucomutase: U737_20670.
3. D-Mannose 1-phosphate => GDP-mannose. GTP + D-Mannose 1-phosphate <=> Diphosphate + GDP-mannose (R00885, EC 2.7.7.13). Catalysed by mannose-1-phosphate guanylyltransferase / mannose-6-phosphate isomerase: U737_09030.

## Reaction sequence 2
1. GDP-mannose => GDP-4-dehydro-6-deoxy-D-mannose. GDP-mannose <=> GDP-4-dehydro-6-deoxy-D-mannose + H2O (R00888, EC 4.2.1.47). Catalysed by GDPmannose 4,6-dehydratase: gmd (U737_07455).
2. GDP-4-dehydro-6-deoxy-D-mannose => GDP-L-fucose. GDP-L-fucose + NADP+ <=> GDP-4-dehydro-6-deoxy-D-mannose + NADPH + H+ (R05692, EC 1.1.1.271). Catalysed by GDP-L-fucose synthase: U737_07460.

## Further reactions
- D-Fructose => D-Fructose 6-phosphate. ATP + D-Fructose <=> ADP + D-Fructose 6-phosphate (R00760, EC 2.7.1.4). Catalysed by fructokinase: U737_18560.
- D-Fructose 1,6-bisphosphate => D-Fructose 6-phosphate. D-Fructose 1,6-bisphosphate + H2O <=> D-Fructose 6-phosphate + Orthophosphate (R00762, EC 3.1.3.11). Catalysed by fructose-1,6-bisphosphatase I: U737_11375.
- D-Fructose 6-phosphate <=> D-Fructose 1,6-bisphosphate. Diphosphate + D-Fructose 6-phosphate <=> Orthophosphate + D-Fructose 1,6-bisphosphate (R00764, EC 2.7.1.90). Catalysed by diphosphate-dependent phosphofructokinase: U737_03545.
- D-Fructose 1,6-bisphosphate <=> D-Glyceraldehyde 3-phosphate. D-Fructose 1,6-bisphosphate <=> Glycerone phosphate + D-Glyceraldehyde 3-phosphate (R01068, EC 4.1.2.13). Catalysed by fructose-bisphosphate aldolase, class II: U737_17890, U737_22190.
- D-Glyceraldehyde 3-phosphate <=> Glycerone phosphate (R01015, EC 5.3.1.1). Catalysed by triosephosphate isomerase (TIM): U737_18035.
- D-Fructose 1-phosphate <=> Glycerone phosphate + D-Glyceraldehyde (R02568, EC 4.1.2.13). Catalysed by fructose-bisphosphate aldolase, class II: U737_17890, U737_22190.

This pathway is Fructose and mannose metabolism - Methylomonas sp. LW13.
KEGG pathway metl00051
Class: Metabolism > Carbohydrate metabolism

## Modules complete in this genome
- GDP-L-Fuc biosynthesis, GDP-Man => GDP-L-Fuc (M01016)
- GDP-Man biosynthesis, Fru-6P => GDP-Man (M01000)
